Organism: Digitaria exilis
Source: MapMan bin assignment (PLAZA 5.0)

Genes assigned to this bin (13):
Dexi1A01G0022020 Dexi1B01G0020630 Dexi3A01G0005830 Dexi3A01G0008350 Dexi3B01G0005850 Dexi3B01G0008410 Dexi5B01G0039860 Dexi9A01G0008490 Dexi9A01G0018240 Dexi9B01G0008060 DexiUA01G0004260 DexiUA01G0012710 DexiUA01G0027900

MapMan bin: Lipid metabolism > fatty acid biosynthesis > fatty acid desaturation > electron supply > cytochrome electron shuttle hemoprotein (Cyt-b5)
Identifier: 5.1.7.1.2
Parent bin: Lipid metabolism > fatty acid biosynthesis > fatty acid desaturation > electron supply
